Glycerol degradation via glycerol kinase pathway in Alkanindiges hydrocarboniclasticus

Class: Polyol metabolism. Proteins placed by automatic annotation (unreviewed entries).

Sub-pathway: sn-glycerol 3-phosphate from glycerol
Step 1 of 1: glycerol kinase (EC 2.7.1.30). Genes: glpK (BKE30_12600, A0A1S8CSS2)
  glycerol + ATP = sn-glycerol 3-phosphate + ADP + H(+) [RHEA:21644]
